A KEGG organism pathway
Organism: Solibacillus sp. R5-41 (Prokaryotes > Bacteria > Bacilli > Solibacillus)
The steps and any description are KEGG's general ones. This genome's genes are matched to them by orthology.

[Genes]
* CSE16_07750: Ku protein [K10979]
* ligD (CSE16_07755): DNA ligase D [K01971; EC 6.5.1.1]

The pathway described above: Non-homologous end-joining - Solibacillus sp. R5-41
KEGG pathway sob03450
Class: Genetic Information Processing > Replication and repair
